Regulon: augustus_masked-scaffold2229-abinit-gene-0.4 targets (part 2 of 8)
Species: Eragrostis tef
Database: PlantRegMap
Method: promoter scan with the factor's binding motif, no further support

Genes with the motif in their promoter, continued:
maker-scaffold5347-augustus-gene-0.24, snap_masked-scaffold2910-abinit-gene-3.9, maker-scaffold388-snap-gene-0.38, maker-scaffold4470-augustus-gene-0.26, maker-scaffold7613-snap-gene-0.49, maker-scaffold5445-augustus-gene-1.28, maker-scaffold4222-augustus-gene-1.15, maker-scaffold1750-augustus-gene-0.40, maker-scaffold5643-augustus-gene-1.31, maker-scaffold4566-snap-gene-1.39, maker-scaffold10387-snap-gene-0.14, maker-scaffold15414-augustus-gene-0.9, maker-scaffold1155-snap-gene-2.12, augustus_masked-scaffold4117-abinit-gene-1.0, maker-scaffold3266-augustus-gene-0.36, maker-scaffold2046-augustus-gene-1.38, maker-scaffold1979-augustus-gene-1.23, snap_masked-scaffold8596-abinit-gene-0.19, maker-scaffold1536-snap-gene-1.47, maker-scaffold5201-augustus-gene-0.18, maker-scaffold12333-augustus-gene-0.12, maker-scaffold217-snap-gene-1.56, maker-scaffold7401-augustus-gene-0.37, maker-scaffold11317-augustus-gene-0.10, snap_masked-C8477825-abinit-gene-0.1,
maker-scaffold3042-augustus-gene-0.35, maker-scaffold2369-augustus-gene-0.36, maker-scaffold1814-augustus-gene-0.49, maker-scaffold756-augustus-gene-3.41, maker-scaffold3167-snap-gene-0.58, maker-scaffold13385-snap-gene-0.13, maker-scaffold4556-augustus-gene-0.27, maker-scaffold556-snap-gene-1.30, maker-scaffold4515-augustus-gene-1.25, maker-scaffold2227-snap-gene-1.47, maker-scaffold2063-snap-gene-1.36, maker-scaffold4489-augustus-gene-1.20, maker-scaffold7028-augustus-gene-0.39, maker-scaffold1315-snap-gene-0.33, maker-scaffold11190-augustus-gene-1.12, maker-scaffold6162-snap-gene-0.33, maker-scaffold4318-augustus-gene-0.27, maker-scaffold3174-snap-gene-0.47, maker-scaffold2092-snap-gene-0.33, snap_masked-scaffold5695-abinit-gene-0.28, maker-scaffold2224-augustus-gene-0.28, maker-scaffold6221-augustus-gene-0.30, maker-scaffold610-snap-gene-3.52, maker-scaffold19279-snap-gene-0.16, maker-scaffold6562-snap-gene-0.19,
augustus_masked-scaffold6554-abinit-gene-0.1, maker-scaffold4647-snap-gene-0.39, maker-scaffold8018-snap-gene-0.36, maker-scaffold3326-snap-gene-2.24, maker-scaffold2391-snap-gene-0.30, maker-scaffold1345-augustus-gene-0.47, maker-scaffold5945-augustus-gene-0.22, maker-scaffold3283-snap-gene-0.49, maker-scaffold23-augustus-gene-0.33, maker-scaffold5547-augustus-gene-0.44, maker-scaffold15668-snap-gene-0.12, maker-scaffold9233-augustus-gene-0.12, maker-scaffold8421-augustus-gene-0.25, maker-scaffold7284-augustus-gene-0.28, maker-scaffold2837-augustus-gene-0.17, augustus_masked-scaffold5380-abinit-gene-0.3, maker-scaffold333-augustus-gene-0.26, maker-scaffold10406-augustus-gene-0.4, augustus_masked-scaffold6018-abinit-gene-0.9, maker-scaffold1949-augustus-gene-0.21, augustus_masked-scaffold9393-abinit-gene-0.5, snap_masked-scaffold789-abinit-gene-0.19, maker-scaffold4493-augustus-gene-0.40, maker-scaffold556-augustus-gene-1.21, maker-scaffold10288-snap-gene-1.15,
maker-scaffold4139-snap-gene-0.31, maker-scaffold3412-snap-gene-2.41, maker-scaffold5339-snap-gene-0.39, maker-scaffold6505-augustus-gene-0.19, maker-scaffold7562-augustus-gene-0.32, maker-scaffold3247-snap-gene-0.39, augustus_masked-scaffold6281-abinit-gene-0.8, maker-scaffold10514-snap-gene-0.31, maker-scaffold5572-augustus-gene-0.29, maker-scaffold1050-augustus-gene-0.41, maker-scaffold1981-augustus-gene-0.32, augustus_masked-scaffold7126-abinit-gene-0.15, maker-scaffold6383-snap-gene-0.35, maker-scaffold2229-augustus-gene-0.30, maker-scaffold3123-augustus-gene-1.31, augustus_masked-C8457417-abinit-gene-0.0, maker-scaffold4992-augustus-gene-0.33, augustus_masked-scaffold371-abinit-gene-2.9, maker-scaffold864-snap-gene-0.41, maker-scaffold145-augustus-gene-0.8, maker-scaffold1226-snap-gene-1.11, maker-scaffold2876-augustus-gene-1.30, maker-scaffold5130-snap-gene-0.24, maker-scaffold6791-augustus-gene-0.12, maker-scaffold3199-augustus-gene-0.11,
maker-scaffold5498-augustus-gene-1.29, maker-scaffold12745-snap-gene-0.16, augustus_masked-scaffold395-abinit-gene-1.1, maker-scaffold5557-snap-gene-0.35, maker-scaffold532-augustus-gene-0.18, maker-scaffold1416-snap-gene-0.39, maker-scaffold940-augustus-gene-2.25, maker-scaffold5730-snap-gene-0.41, snap_masked-scaffold3814-abinit-gene-0.9, maker-scaffold4523-snap-gene-0.45, maker-scaffold4752-augustus-gene-1.22, maker-scaffold4241-snap-gene-0.33, maker-scaffold1292-augustus-gene-2.16, maker-scaffold7933-augustus-gene-0.42, snap_masked-scaffold7838-abinit-gene-0.25, maker-scaffold2179-snap-gene-0.29, maker-scaffold3338-augustus-gene-1.22, maker-scaffold5503-augustus-gene-0.14, maker-scaffold3873-augustus-gene-0.18, maker-scaffold5505-augustus-gene-1.33, maker-scaffold9197-snap-gene-0.36, maker-scaffold474-augustus-gene-0.35, maker-scaffold2063-snap-gene-0.17, maker-scaffold14029-snap-gene-0.20, maker-scaffold10167-augustus-gene-0.7,
maker-scaffold2428-augustus-gene-0.42, maker-scaffold6671-snap-gene-0.35, maker-scaffold314-snap-gene-0.34, maker-scaffold6431-augustus-gene-0.4, maker-scaffold3528-augustus-gene-0.12, maker-scaffold7931-augustus-gene-1.34, maker-scaffold9682-augustus-gene-1.14, maker-scaffold2678-augustus-gene-0.37, maker-scaffold7431-augustus-gene-0.32, maker-scaffold4519-snap-gene-0.36, maker-scaffold6079-snap-gene-0.24, maker-scaffold8420-snap-gene-0.48, maker-scaffold2923-snap-gene-2.27, maker-scaffold1882-augustus-gene-1.39, maker-scaffold1056-snap-gene-1.39, maker-scaffold9093-augustus-gene-0.5, maker-scaffold3397-snap-gene-0.32, augustus_masked-scaffold2407-abinit-gene-0.1, snap_masked-scaffold2777-abinit-gene-0.18, snap_masked-scaffold636-abinit-gene-1.26, maker-scaffold1523-augustus-gene-3.37, maker-scaffold2428-augustus-gene-1.25, augustus_masked-scaffold5306-abinit-gene-2.3, augustus_masked-scaffold6492-abinit-gene-0.11, maker-scaffold3722-augustus-gene-0.33,
snap_masked-scaffold8349-abinit-gene-0.10, maker-scaffold2205-augustus-gene-0.33, maker-scaffold3701-snap-gene-0.50, maker-scaffold2901-snap-gene-0.36, maker-scaffold3356-snap-gene-0.35, augustus_masked-scaffold3048-abinit-gene-0.0, maker-scaffold3774-snap-gene-1.43, snap_masked-scaffold5020-abinit-gene-1.26, maker-scaffold6407-snap-gene-0.35, augustus_masked-scaffold3665-abinit-gene-0.2, snap_masked-scaffold8050-abinit-gene-0.29, maker-scaffold7258-snap-gene-0.30, maker-scaffold2355-augustus-gene-0.24, maker-scaffold1280-augustus-gene-0.31, maker-scaffold1993-augustus-gene-0.33, maker-scaffold4814-snap-gene-1.22, maker-scaffold20156-augustus-gene-0.6, maker-scaffold6509-snap-gene-0.9, maker-scaffold1767-snap-gene-1.34, maker-scaffold2368-snap-gene-0.43, maker-scaffold3435-augustus-gene-0.38, maker-scaffold5225-snap-gene-0.26, maker-scaffold883-snap-gene-4.53, augustus_masked-scaffold12362-abinit-gene-0.2, maker-scaffold3528-snap-gene-0.14,
maker-scaffold3198-snap-gene-0.19, maker-scaffold5967-augustus-gene-0.7, maker-scaffold6084-snap-gene-0.37, maker-scaffold415-snap-gene-0.29, maker-scaffold3548-augustus-gene-2.44, maker-scaffold4830-augustus-gene-0.12, augustus_masked-scaffold269-abinit-gene-2.22, snap_masked-scaffold10916-abinit-gene-0.24, augustus_masked-scaffold13860-abinit-gene-0.1, snap_masked-scaffold9750-abinit-gene-0.33, maker-scaffold1770-snap-gene-2.27, maker-scaffold494-snap-gene-0.26, maker-scaffold2134-snap-gene-0.38, maker-scaffold5494-augustus-gene-0.32, maker-scaffold610-snap-gene-0.52, augustus_masked-scaffold1073-abinit-gene-2.3, augustus_masked-scaffold180-abinit-gene-0.9, maker-scaffold3807-snap-gene-1.54, maker-scaffold6599-snap-gene-0.20, snap_masked-scaffold3349-abinit-gene-0.16, maker-scaffold1197-augustus-gene-1.36, maker-scaffold7957-snap-gene-0.30, maker-scaffold3042-snap-gene-0.46, maker-scaffold116-snap-gene-1.30, snap_masked-scaffold14128-abinit-gene-0.1,
augustus_masked-scaffold2858-abinit-gene-0.2, maker-scaffold572-augustus-gene-2.26, snap_masked-scaffold1700-abinit-gene-0.16, maker-scaffold2421-snap-gene-1.21, maker-scaffold7161-augustus-gene-0.22, maker-scaffold13941-snap-gene-0.27, augustus_masked-scaffold3280-abinit-gene-1.6, maker-scaffold7968-augustus-gene-1.37, maker-scaffold500-snap-gene-0.49, maker-scaffold1676-snap-gene-0.31, maker-scaffold8250-augustus-gene-0.18, maker-scaffold11293-augustus-gene-0.26, maker-scaffold640-snap-gene-0.30, maker-scaffold1327-augustus-gene-1.29, maker-scaffold1562-snap-gene-0.58, maker-scaffold8370-augustus-gene-0.8, snap_masked-scaffold640-abinit-gene-1.18, maker-scaffold6084-snap-gene-0.36, maker-scaffold3171-snap-gene-0.22, maker-scaffold2636-snap-gene-1.34, maker-scaffold4802-augustus-gene-1.22, maker-scaffold10243-snap-gene-0.17, maker-scaffold13089-snap-gene-0.18, snap_masked-scaffold7492-abinit-gene-0.25, maker-scaffold1510-augustus-gene-0.33,
maker-scaffold2444-augustus-gene-1.38, maker-scaffold1980-snap-gene-1.37, maker-scaffold17127-snap-gene-0.18, maker-scaffold5892-snap-gene-0.25, augustus_masked-scaffold2636-abinit-gene-0.0, maker-scaffold15925-snap-gene-0.7, maker-scaffold1639-snap-gene-0.24, maker-scaffold21739-snap-gene-0.5, maker-scaffold9047-snap-gene-0.13, snap_masked-scaffold725-abinit-gene-0.27, maker-scaffold4203-augustus-gene-0.22, maker-scaffold499-augustus-gene-1.27, augustus_masked-scaffold7208-abinit-gene-0.9, maker-scaffold3207-augustus-gene-0.26, maker-scaffold7649-snap-gene-0.45, maker-scaffold11899-snap-gene-0.31, maker-scaffold5876-snap-gene-0.36, snap_masked-scaffold661-abinit-gene-2.28, maker-scaffold1281-snap-gene-0.39, snap_masked-scaffold13666-abinit-gene-0.18, maker-scaffold389-snap-gene-3.19, maker-scaffold4510-snap-gene-0.11, maker-scaffold9950-augustus-gene-0.7, maker-scaffold7009-augustus-gene-1.37, maker-scaffold9576-snap-gene-0.13,
snap_masked-scaffold3851-abinit-gene-2.16, maker-scaffold3019-snap-gene-0.13, snap_masked-scaffold1182-abinit-gene-0.22, maker-scaffold4163-snap-gene-0.38, snap_masked-scaffold2964-abinit-gene-1.26, maker-scaffold610-augustus-gene-3.37, maker-scaffold1069-snap-gene-1.37, maker-scaffold2868-snap-gene-2.24, maker-scaffold271-augustus-gene-2.44, maker-scaffold2777-augustus-gene-0.36, maker-scaffold2638-augustus-gene-0.29, maker-scaffold5246-snap-gene-1.5, maker-scaffold3270-augustus-gene-0.39, maker-scaffold2368-augustus-gene-0.29, maker-scaffold12082-augustus-gene-0.27, maker-C8360871-snap-gene-0.2, maker-scaffold10929-snap-gene-0.22, maker-scaffold4910-snap-gene-0.42, maker-scaffold6852-snap-gene-0.32, augustus_masked-scaffold3035-abinit-gene-0.1, maker-scaffold2754-snap-gene-0.43, maker-scaffold3378-augustus-gene-0.31, maker-scaffold6366-augustus-gene-0.10, snap_masked-scaffold2533-abinit-gene-1.29, maker-scaffold9896-snap-gene-1.46,
maker-scaffold3217-snap-gene-0.34, maker-scaffold7746-augustus-gene-1.13, maker-scaffold5935-augustus-gene-0.21, maker-scaffold105-snap-gene-2.64, maker-scaffold7243-augustus-gene-0.16, maker-scaffold5601-augustus-gene-0.32, maker-scaffold2150-snap-gene-0.40, maker-scaffold156-augustus-gene-0.21, maker-scaffold21-augustus-gene-4.38, maker-scaffold11-snap-gene-0.19, maker-scaffold3346-augustus-gene-0.19, maker-scaffold15486-augustus-gene-0.5, maker-scaffold1617-augustus-gene-0.36, maker-scaffold4166-augustus-gene-0.7, snap_masked-scaffold850-abinit-gene-2.4, maker-scaffold9501-snap-gene-0.16, maker-scaffold12901-snap-gene-0.7, maker-scaffold1468-augustus-gene-0.39, augustus_masked-scaffold4952-abinit-gene-0.3, snap_masked-scaffold14396-abinit-gene-0.16, maker-scaffold6245-snap-gene-0.26, maker-scaffold9638-snap-gene-0.24, augustus_masked-scaffold2026-abinit-gene-0.1, maker-scaffold3203-augustus-gene-3.13, snap_masked-scaffold3078-abinit-gene-3.23,
maker-scaffold370-augustus-gene-2.38, maker-scaffold2714-augustus-gene-1.32, maker-scaffold4608-augustus-gene-0.36, maker-scaffold2175-augustus-gene-0.36, maker-scaffold18-snap-gene-0.29, maker-scaffold9237-augustus-gene-0.31, augustus_masked-scaffold4798-abinit-gene-2.12, maker-scaffold558-snap-gene-0.26, maker-scaffold2689-augustus-gene-0.20, maker-scaffold4884-augustus-gene-0.29, augustus_masked-scaffold6791-abinit-gene-0.2, maker-scaffold1490-snap-gene-1.48, augustus_masked-scaffold6695-abinit-gene-0.6, maker-scaffold1852-augustus-gene-0.24, maker-scaffold3455-augustus-gene-0.32, maker-scaffold4342-snap-gene-2.18, maker-scaffold1004-augustus-gene-1.28, maker-scaffold493-augustus-gene-1.42, maker-scaffold7388-snap-gene-1.39, maker-scaffold6369-snap-gene-1.30, maker-scaffold371-augustus-gene-1.42, maker-scaffold9863-augustus-gene-0.23, maker-scaffold5926-snap-gene-1.59, maker-scaffold6934-augustus-gene-0.14, maker-scaffold1464-augustus-gene-0.47,
snap_masked-scaffold458-abinit-gene-0.26, maker-scaffold7549-augustus-gene-0.24, maker-scaffold1028-augustus-gene-0.32, maker-scaffold58-snap-gene-0.45, maker-scaffold5780-augustus-gene-0.34, maker-scaffold2497-augustus-gene-0.51, maker-scaffold5087-augustus-gene-1.23, snap_masked-scaffold6487-abinit-gene-0.3, maker-scaffold11913-snap-gene-0.5, snap_masked-C8344849-abinit-gene-0.1, augustus_masked-scaffold4752-abinit-gene-1.1, maker-scaffold1740-augustus-gene-0.31, maker-scaffold202-augustus-gene-3.31, augustus_masked-scaffold8332-abinit-gene-0.4, maker-scaffold5657-snap-gene-0.20, maker-scaffold9806-snap-gene-0.32, augustus_masked-scaffold3345-abinit-gene-0.1, maker-scaffold6101-snap-gene-0.24, maker-scaffold6369-augustus-gene-1.26, maker-scaffold738-augustus-gene-1.34, maker-scaffold2224-snap-gene-1.75, maker-scaffold8859-snap-gene-0.36, maker-scaffold2938-augustus-gene-2.16, maker-scaffold445-snap-gene-1.37, maker-scaffold296-snap-gene-2.26,
maker-scaffold3216-snap-gene-0.40, maker-scaffold1896-snap-gene-0.36, maker-scaffold6256-snap-gene-0.49, maker-scaffold5210-snap-gene-0.32, maker-scaffold4944-snap-gene-0.31, maker-scaffold240-augustus-gene-0.36, maker-scaffold1991-augustus-gene-0.11, maker-scaffold8644-augustus-gene-0.20, maker-scaffold682-augustus-gene-0.42, snap_masked-scaffold553-abinit-gene-4.22, maker-scaffold7787-augustus-gene-0.28, maker-scaffold3648-augustus-gene-0.19, augustus_masked-scaffold1561-abinit-gene-0.0, snap_masked-scaffold1293-abinit-gene-0.26, maker-scaffold7454-augustus-gene-0.8, maker-scaffold12652-snap-gene-0.16, maker-scaffold6345-augustus-gene-0.37, snap_masked-scaffold3231-abinit-gene-0.33, maker-scaffold4406-augustus-gene-0.27, snap_masked-scaffold9837-abinit-gene-0.12, maker-scaffold153-snap-gene-0.18, maker-scaffold226-snap-gene-0.48, snap_masked-scaffold2078-abinit-gene-0.16, snap_masked-scaffold4546-abinit-gene-0.25, maker-scaffold14408-augustus-gene-0.7,
maker-scaffold3648-snap-gene-2.20, maker-scaffold10115-snap-gene-0.14, augustus_masked-scaffold1142-abinit-gene-1.9, snap_masked-scaffold2986-abinit-gene-1.17, maker-scaffold3705-snap-gene-2.46, snap_masked-scaffold9572-abinit-gene-0.8, maker-scaffold8353-augustus-gene-0.30, maker-scaffold5861-augustus-gene-1.23, snap_masked-scaffold8367-abinit-gene-1.7, maker-scaffold3204-augustus-gene-1.27, maker-scaffold2528-augustus-gene-1.35, maker-scaffold3357-augustus-gene-0.17, maker-scaffold4090-augustus-gene-1.24, maker-scaffold3889-augustus-gene-1.17, maker-scaffold1628-augustus-gene-1.59, maker-scaffold2674-augustus-gene-0.9, augustus_masked-scaffold3701-abinit-gene-0.9, snap_masked-scaffold4742-abinit-gene-0.35, maker-scaffold6384-augustus-gene-0.28, maker-scaffold5727-augustus-gene-0.21, maker-scaffold587-augustus-gene-1.52, maker-scaffold2557-snap-gene-0.31, maker-scaffold1570-augustus-gene-0.35, maker-scaffold5534-augustus-gene-1.34, maker-scaffold6533-augustus-gene-0.48,
snap_masked-scaffold5436-abinit-gene-0.22, maker-scaffold2133-augustus-gene-0.24, maker-scaffold4353-augustus-gene-0.30, maker-scaffold592-snap-gene-0.29, snap_masked-C8541459-abinit-gene-0.1, maker-scaffold5757-snap-gene-0.43, snap_masked-scaffold389-abinit-gene-0.27, maker-scaffold11836-augustus-gene-0.38, maker-scaffold5712-snap-gene-1.37, maker-scaffold2404-augustus-gene-0.31, maker-scaffold5668-snap-gene-0.35, maker-scaffold3724-snap-gene-1.39, maker-scaffold2447-augustus-gene-1.10, maker-scaffold7924-augustus-gene-0.38, maker-scaffold6192-augustus-gene-1.32, maker-scaffold2389-snap-gene-0.34, maker-scaffold5524-augustus-gene-1.48, maker-scaffold11168-snap-gene-0.3, maker-scaffold2085-snap-gene-1.45, augustus_masked-scaffold6153-abinit-gene-0.11, maker-scaffold3296-snap-gene-0.10, maker-scaffold3652-augustus-gene-0.36, maker-scaffold2475-augustus-gene-0.29, maker-scaffold8262-snap-gene-1.17, maker-scaffold9872-augustus-gene-0.30,
maker-scaffold686-augustus-gene-0.45, maker-scaffold1058-augustus-gene-0.7, maker-scaffold8367-augustus-gene-0.31, augustus_masked-scaffold10974-abinit-gene-0.5, maker-scaffold4644-augustus-gene-1.42, maker-scaffold4580-snap-gene-0.40, augustus_masked-scaffold622-abinit-gene-0.0, snap_masked-scaffold4380-abinit-gene-2.9, maker-scaffold6774-snap-gene-1.34, maker-scaffold100-snap-gene-0.38, maker-scaffold1097-snap-gene-0.35, maker-scaffold12446-augustus-gene-0.20, maker-scaffold5202-snap-gene-0.54, augustus_masked-scaffold2395-abinit-gene-0.0, maker-scaffold115-snap-gene-0.31, maker-scaffold5374-augustus-gene-0.19, maker-scaffold15847-snap-gene-0.30, maker-scaffold2540-augustus-gene-0.38, maker-scaffold3901-snap-gene-1.44, maker-scaffold7282-augustus-gene-0.58, maker-scaffold664-snap-gene-0.30, maker-scaffold1239-augustus-gene-1.16, snap_masked-scaffold2352-abinit-gene-0.19, maker-scaffold6897-augustus-gene-0.39, maker-scaffold2449-augustus-gene-1.43,
maker-scaffold2923-augustus-gene-0.23, snap_masked-scaffold3312-abinit-gene-1.17, maker-scaffold3858-snap-gene-0.47, maker-scaffold2165-augustus-gene-2.24, maker-scaffold5339-snap-gene-0.41, maker-scaffold194-augustus-gene-0.37, maker-scaffold4428-snap-gene-0.35, maker-scaffold3578-snap-gene-1.39, maker-scaffold4057-augustus-gene-0.32, maker-scaffold6108-snap-gene-0.18, maker-scaffold7242-snap-gene-0.26, maker-scaffold4301-snap-gene-0.48, maker-scaffold8048-snap-gene-0.43, snap_masked-scaffold570-abinit-gene-0.20, maker-scaffold5667-snap-gene-0.39, maker-scaffold1649-snap-gene-0.24, snap_masked-scaffold6004-abinit-gene-1.38, maker-scaffold8674-augustus-gene-0.14, snap_masked-scaffold7408-abinit-gene-0.25, maker-scaffold9388-snap-gene-0.27, maker-scaffold884-augustus-gene-0.39, maker-scaffold5322-snap-gene-2.8, maker-scaffold1011-snap-gene-0.31, maker-scaffold461-augustus-gene-1.29, snap_masked-scaffold1953-abinit-gene-0.22,
maker-scaffold465-snap-gene-0.33, maker-scaffold4373-snap-gene-0.27, augustus_masked-scaffold8859-abinit-gene-0.3, maker-scaffold868-snap-gene-0.34, maker-scaffold5151-augustus-gene-0.32, augustus_masked-scaffold5040-abinit-gene-0.12, maker-scaffold8270-augustus-gene-0.37, maker-scaffold6137-augustus-gene-0.29, maker-scaffold16311-augustus-gene-0.4, augustus_masked-scaffold11836-abinit-gene-0.3, maker-scaffold12047-augustus-gene-1.11, maker-scaffold4589-augustus-gene-2.19, maker-scaffold6094-snap-gene-0.30, maker-scaffold5831-augustus-gene-0.36, maker-scaffold2404-snap-gene-0.41, maker-scaffold1020-snap-gene-0.45, snap_masked-scaffold5884-abinit-gene-1.29, maker-scaffold4399-snap-gene-0.39, maker-scaffold1643-augustus-gene-0.25, maker-scaffold4685-augustus-gene-0.40, maker-scaffold2662-augustus-gene-3.10, maker-scaffold11034-snap-gene-0.43, maker-scaffold9837-snap-gene-0.26, maker-scaffold2092-augustus-gene-1.21, maker-scaffold19081-augustus-gene-0.14,
maker-scaffold105-augustus-gene-2.57, maker-scaffold3379-snap-gene-0.33, maker-scaffold7936-snap-gene-0.9, maker-scaffold5372-augustus-gene-0.26, maker-scaffold1171-snap-gene-1.47, maker-scaffold7192-augustus-gene-0.39, maker-scaffold5272-snap-gene-0.29, maker-scaffold163-snap-gene-0.13, maker-scaffold1180-snap-gene-1.15, augustus_masked-scaffold6345-abinit-gene-1.4, maker-scaffold2372-snap-gene-3.58, maker-scaffold3729-augustus-gene-0.33, maker-scaffold7018-augustus-gene-0.34, maker-scaffold651-augustus-gene-0.35, maker-scaffold5879-augustus-gene-0.13, maker-scaffold2011-augustus-gene-0.28, maker-scaffold3878-augustus-gene-0.27, maker-scaffold5399-augustus-gene-0.30, augustus_masked-scaffold8281-abinit-gene-0.0, maker-scaffold159-snap-gene-2.33, maker-scaffold1419-snap-gene-0.36, maker-scaffold315-augustus-gene-0.32, maker-scaffold3605-augustus-gene-0.22, snap_masked-scaffold3657-abinit-gene-0.3, maker-scaffold159-augustus-gene-0.29,
maker-scaffold1362-augustus-gene-1.28, maker-scaffold3010-snap-gene-0.37, maker-scaffold10873-augustus-gene-0.14, maker-scaffold5492-snap-gene-0.41, maker-scaffold4300-augustus-gene-0.19, maker-scaffold10604-snap-gene-0.28, maker-scaffold7115-snap-gene-0.18, maker-scaffold1300-augustus-gene-2.39, maker-scaffold7015-augustus-gene-0.23, maker-scaffold10839-snap-gene-0.27, maker-scaffold271-snap-gene-2.57, maker-scaffold9480-snap-gene-0.28, maker-scaffold4911-augustus-gene-0.30, maker-scaffold12793-snap-gene-0.16, maker-scaffold706-snap-gene-0.13, maker-scaffold540-snap-gene-0.15, maker-scaffold830-augustus-gene-1.9, augustus_masked-scaffold4752-abinit-gene-0.8, augustus_masked-scaffold5946-abinit-gene-0.0, maker-scaffold2659-snap-gene-0.33, augustus_masked-scaffold4152-abinit-gene-1.4, maker-scaffold1490-augustus-gene-2.38, maker-scaffold9897-snap-gene-0.12, maker-scaffold5925-augustus-gene-0.19, maker-scaffold589-snap-gene-0.36,
maker-scaffold1304-augustus-gene-1.47, maker-scaffold8810-snap-gene-0.46, maker-scaffold3992-augustus-gene-0.36, maker-scaffold968-snap-gene-0.31, maker-scaffold2177-augustus-gene-1.21, maker-scaffold2891-augustus-gene-1.25, maker-scaffold11926-augustus-gene-0.26, snap_masked-scaffold271-abinit-gene-3.29, maker-scaffold6155-augustus-gene-0.20, augustus_masked-scaffold15688-abinit-gene-0.2, maker-scaffold1711-snap-gene-0.6, maker-scaffold728-snap-gene-0.39, maker-scaffold3078-augustus-gene-1.25, augustus_masked-scaffold4052-abinit-gene-0.6, maker-scaffold1710-snap-gene-1.45, maker-scaffold2695-augustus-gene-0.30, augustus_masked-scaffold1017-abinit-gene-1.1, maker-scaffold7636-snap-gene-0.25, maker-scaffold8886-snap-gene-0.25, maker-scaffold2088-augustus-gene-0.26, snap_masked-scaffold1211-abinit-gene-0.15, maker-scaffold3376-augustus-gene-0.15, maker-scaffold8745-augustus-gene-0.23, maker-scaffold3377-snap-gene-0.36, snap_masked-scaffold2176-abinit-gene-1.15,
maker-scaffold1654-snap-gene-0.35, maker-scaffold3652-augustus-gene-1.12, snap_masked-scaffold1327-abinit-gene-0.16, maker-scaffold827-snap-gene-0.45, maker-scaffold7823-snap-gene-0.45, maker-scaffold2071-snap-gene-1.50, snap_masked-scaffold7545-abinit-gene-0.22, maker-scaffold5929-snap-gene-0.35, maker-scaffold1083-snap-gene-0.25, maker-scaffold281-augustus-gene-1.13, maker-scaffold6206-snap-gene-0.34, maker-scaffold9528-augustus-gene-0.9, maker-scaffold3605-snap-gene-1.42, maker-scaffold2585-augustus-gene-0.33, maker-scaffold5607-augustus-gene-0.26, maker-scaffold423-augustus-gene-0.36, maker-scaffold4964-augustus-gene-0.23, maker-scaffold2176-snap-gene-0.34, maker-scaffold8478-augustus-gene-0.40, snap_masked-scaffold5486-abinit-gene-0.11, maker-scaffold633-snap-gene-1.42, maker-scaffold9623-snap-gene-0.32, maker-scaffold4671-augustus-gene-0.35, maker-scaffold4573-augustus-gene-0.25, maker-scaffold7837-snap-gene-0.28,
maker-scaffold5687-augustus-gene-0.28, augustus_masked-scaffold3067-abinit-gene-0.3, maker-scaffold985-augustus-gene-0.25, maker-scaffold10230-snap-gene-0.8, maker-scaffold6798-augustus-gene-0.7, snap_masked-scaffold3334-abinit-gene-0.12, maker-scaffold2021-augustus-gene-1.29, maker-scaffold4230-augustus-gene-1.25, maker-scaffold1138-snap-gene-0.36, maker-scaffold6915-snap-gene-0.38, maker-scaffold2868-augustus-gene-2.21, snap_masked-scaffold1697-abinit-gene-1.25, maker-scaffold1446-snap-gene-0.15, maker-scaffold2212-augustus-gene-0.36, augustus_masked-scaffold935-abinit-gene-0.0, maker-scaffold5028-snap-gene-0.19, maker-scaffold1341-snap-gene-0.29, maker-scaffold2784-snap-gene-0.29, maker-scaffold7847-augustus-gene-0.24, maker-scaffold271-augustus-gene-1.34, maker-scaffold9388-augustus-gene-0.20, maker-scaffold3865-augustus-gene-0.26, augustus_masked-scaffold1345-abinit-gene-0.15, maker-scaffold1883-snap-gene-0.28, maker-scaffold2985-augustus-gene-0.18,
maker-scaffold3829-augustus-gene-2.13, maker-scaffold6436-snap-gene-0.22, maker-scaffold4264-augustus-gene-0.29, maker-scaffold5866-augustus-gene-0.31, maker-scaffold561-augustus-gene-0.20, maker-scaffold5506-snap-gene-0.44, maker-scaffold3651-snap-gene-0.36, snap_masked-scaffold7251-abinit-gene-0.7, maker-scaffold4203-snap-gene-1.45, maker-scaffold6383-snap-gene-0.37, maker-scaffold5655-snap-gene-0.41, maker-scaffold2177-snap-gene-1.31, maker-scaffold6084-augustus-gene-0.29, maker-scaffold2958-augustus-gene-0.20, augustus_masked-scaffold7408-abinit-gene-0.12, augustus_masked-scaffold2049-abinit-gene-1.2, maker-scaffold1279-snap-gene-1.50, augustus_masked-scaffold13420-abinit-gene-0.1, maker-scaffold105-snap-gene-3.51, maker-scaffold1028-augustus-gene-2.36, snap_masked-scaffold4918-abinit-gene-0.16, maker-scaffold1334-snap-gene-0.52, maker-scaffold146-snap-gene-0.42, maker-scaffold8332-augustus-gene-0.30, maker-scaffold89-augustus-gene-1.37,
maker-scaffold1502-snap-gene-0.33, augustus_masked-scaffold974-abinit-gene-2.0, maker-scaffold2172-augustus-gene-0.23, maker-scaffold1540-snap-gene-0.36, maker-scaffold2028-snap-gene-2.36, augustus_masked-scaffold598-abinit-gene-0.9, augustus_masked-scaffold330-abinit-gene-0.9, maker-scaffold1555-augustus-gene-0.12, maker-scaffold394-snap-gene-0.7, maker-scaffold3183-augustus-gene-0.38, maker-scaffold901-snap-gene-0.40, maker-scaffold7401-augustus-gene-1.30, maker-scaffold5080-snap-gene-0.38, maker-scaffold171-snap-gene-1.61, augustus_masked-scaffold4452-abinit-gene-2.2, maker-scaffold5542-snap-gene-0.8, maker-scaffold9193-augustus-gene-1.15, maker-scaffold613-snap-gene-0.40, maker-scaffold8462-augustus-gene-0.34, maker-scaffold4725-snap-gene-1.49, maker-scaffold5147-augustus-gene-1.39, snap_masked-scaffold3818-abinit-gene-1.13, maker-scaffold643-augustus-gene-0.34, maker-scaffold2958-augustus-gene-0.19, maker-scaffold2763-augustus-gene-0.19,
maker-scaffold2422-augustus-gene-1.38, maker-scaffold183-snap-gene-0.44, augustus_masked-scaffold10865-abinit-gene-0.18, maker-scaffold371-augustus-gene-1.39, snap_masked-scaffold462-abinit-gene-1.24, maker-scaffold10340-augustus-gene-0.14, snap_masked-scaffold5-abinit-gene-0.13, maker-scaffold4163-augustus-gene-1.34, maker-scaffold3770-augustus-gene-0.32, maker-scaffold14186-augustus-gene-0.17, augustus_masked-scaffold2045-abinit-gene-3.15, snap_masked-scaffold671-abinit-gene-0.22, maker-scaffold62-augustus-gene-1.40, maker-scaffold7989-augustus-gene-0.43, maker-scaffold8403-augustus-gene-0.33, maker-scaffold5353-snap-gene-1.27, snap_masked-scaffold9024-abinit-gene-0.9, snap_masked-scaffold10416-abinit-gene-0.16, maker-scaffold1791-augustus-gene-0.4, maker-scaffold4165-snap-gene-1.22, snap_masked-scaffold2205-abinit-gene-1.15, maker-scaffold1238-snap-gene-0.29, maker-scaffold146-snap-gene-0.38, maker-scaffold1491-snap-gene-0.36, maker-scaffold3692-snap-gene-0.57,
maker-scaffold433-augustus-gene-2.57, maker-scaffold2649-augustus-gene-0.15, snap_masked-scaffold1291-abinit-gene-0.13, augustus_masked-scaffold281-abinit-gene-0.6, maker-scaffold2373-snap-gene-0.28, maker-scaffold7915-snap-gene-0.12, maker-scaffold5020-augustus-gene-2.37, maker-scaffold1795-snap-gene-1.53, maker-scaffold2938-augustus-gene-0.42, snap_masked-scaffold3324-abinit-gene-0.10, snap_masked-scaffold4124-abinit-gene-0.8, maker-scaffold2444-augustus-gene-1.35, snap_masked-scaffold692-abinit-gene-1.13, maker-scaffold4659-snap-gene-0.37, maker-scaffold5634-augustus-gene-1.21, maker-scaffold8431-snap-gene-0.24, maker-scaffold4580-augustus-gene-0.32, augustus_masked-C8539865-abinit-gene-0.0, maker-C8461915-snap-gene-0.2, augustus_masked-scaffold5807-abinit-gene-1.4, maker-scaffold3688-augustus-gene-1.32, maker-scaffold10365-snap-gene-0.39, maker-scaffold3548-augustus-gene-1.47, maker-scaffold3591-augustus-gene-1.39, maker-scaffold12665-snap-gene-0.29,
maker-scaffold5339-snap-gene-0.45, maker-scaffold3402-augustus-gene-0.25, maker-scaffold5768-augustus-gene-1.29, maker-scaffold4798-snap-gene-2.59, maker-scaffold3022-snap-gene-0.21, maker-scaffold14030-snap-gene-0.25, maker-scaffold5960-augustus-gene-0.33, augustus_masked-scaffold4555-abinit-gene-0.1, maker-scaffold3234-snap-gene-0.59, augustus_masked-scaffold2163-abinit-gene-1.16, snap_masked-scaffold2403-abinit-gene-0.21, maker-scaffold5668-augustus-gene-1.13, snap_masked-scaffold2021-abinit-gene-1.27, maker-scaffold1756-augustus-gene-0.48, maker-scaffold4359-augustus-gene-0.21, maker-scaffold4928-snap-gene-0.32, maker-scaffold324-snap-gene-0.41, maker-scaffold2663-augustus-gene-0.39, maker-scaffold2162-augustus-gene-0.36, maker-scaffold3145-augustus-gene-0.24, maker-scaffold3349-augustus-gene-0.36, snap_masked-scaffold9480-abinit-gene-0.11, maker-scaffold2659-snap-gene-0.34, maker-scaffold1824-snap-gene-0.54, maker-scaffold352-snap-gene-0.35
